Ligand: ihhb
Organism: Danio rerio
Protein name: Indian hedgehog B protein

Receptors in cell-cell communication lists:
- boc: listed by ConnectomeDB2025; inferred from the human pair; PMID 20519495
- cdon: listed by ConnectomeDB2025; inferred from the human pair; PMID 20519495
- gpc3 (Glypican-3): listed by ConnectomeDB2025; inferred from the human pair; PMID 23665349
- hhip: listed by ConnectomeDB2025; inferred from the human pair; PMID 10050855
- ptch1 (Protein patched homolog 1): listed by ConnectomeDB2025; inferred from the human pair; PMID 10050855, 8662546, 9811851
- ptch1+smo: listed by CellChatDB; HH signalling; secreted signaling; KEGG: mmu04340; PMID 25701396
- ptch2: listed by ConnectomeDB2025; inferred from the human pair; PMID 9811851
- ptch2+smo: listed by CellChatDB; HH signalling; secreted signaling; KEGG: mmu04340; PMID 25701396